A KEGG organism pathway
Organism: Pseudomonas synxantha LBUM223 (Prokaryotes > Bacteria > other Gammaproteobacteria > Pseudomonas)
Genes are placed on KEGG's reference pathway by orthology. The organism may not use every step.

Genes
- VO64_4281: DNA mismatch repair protein MutS [K03555]
- VO64_3594: DNA mismatch repair protein MutL [K03572]
- VO64_1577: hypothetical protein [K03657; EC 5.6.2.4]
- VO64_2977: ATP-dependent DNA helicase UvrD/PcrA [K03657; EC 5.6.2.4]
- VO64_1794: Exodeoxyribonuclease I [K01141; EC 3.1.11.1]
- VO64_1928: Exodeoxyribonuclease VII large subunit [K03601; EC 3.1.11.6]
- VO64_2344: Exodeoxyribonuclease VII small subunit [K03602; EC 3.1.11.6]
- VO64_1872: Single-stranded-DNA-specific exonuclease RecJ [K07462; EC 3.1.-.-]
- VO64_2381: Single-stranded DNA-binding protein [K03111]
- VO64_4444: DNA polymerase III alpha subunit [K02337; EC 2.7.7.7]
- VO64_3049: DNA polymerase III beta subunit [K02338; EC 2.7.7.7]
- VO64_4963: DNA polymerase III subunits gamma and tau [K02343; EC 2.7.7.7]
- VO64_2278: DNA polymerase III delta subunit [K02340; EC 2.7.7.7]
- VO64_1545: DNA polymerase III delta prime subunit [K02341; EC 2.7.7.7]
- VO64_2220: DNA polymerase III alpha subunit [K02342; EC 2.7.7.7]
- VO64_2514: DNA polymerase III epsilon subunit [K02342; EC 2.7.7.7]
- VO64_5735: DNA polymerase III epsilon subunit [K02342; EC 2.7.7.7]
- VO64_4180: DNA polymerase III chi subunit [K02339; EC 2.7.7.7]
- VO64_2595: DNA ligase [K01972; EC 6.5.1.2]
- VO64_4956: DNA ligase [K01972; EC 6.5.1.2]
- VO64_4320: Methyl-directed repair DNA adenine methylase [K06223; EC 2.1.1.72]

The pathway described above: Mismatch repair - Pseudomonas synxantha LBUM223
KEGG pathway pfb03430
Class: Genetic Information Processing > Replication and repair

DNA mismatch repair (MMR) is a highly conserved biological pathway that plays a key role in maintaining genomic stability. MMR corrects DNA mismatches generated during DNA replication, thereby preventing mutations from becoming permanent in dividing cells. MMR also suppresses homologous recombination and was recently shown to play a role in DNA damage signaling. Defects in MMR are associated with genome-wide instability, predisposition to certain types of cancer including HNPCC, resistance to certain chemotherapeutic agents, and abnormalities in meiosis and sterility in mammalian systems. The Escherichia coli MMR pathway has been extensively studied and is well characterized. In E. coli, the mismatch-activated MutS-MutL-ATP complex licenses MutH to incise the nearest unmethylated GATC sequence. UvrD and an exonuclease generate a gap. This gap is filled by pol III and DNA ligase. The GATC sites are then methylated by Dam. Several human MMR proteins have been identified based on their homology to E. coli MMR proteins. These include human homologs of MutS and MutL. Although E. coli MutS and MutL proteins are homodimers, human MutS and MutL homologs are heterodimers. The role of hemimethylated dGATC sites as a signal for strand discrimination is not conserved from E. coli to human. Human MMR is presumed to be nick-directed in vivo, and is thought to discriminate daughter and template strands using a strand-specific nick.
